Organism: Gallibacterium genomosp. 3. Proteins placed by automatic annotation (unreviewed entries).

Sub-pathway: dUMP from dCTP (dUTP route)
Step 1 of 2: dCTP deaminase (EC 3.5.4.13). Genes: dcd (QV01_09435, A0A1A7PQT9)
  dCTP + H2O + H(+) = dUTP + NH4(+) [RHEA:22680]
Step 2 of 2: dUTP diphosphatase (EC 3.6.1.23). Genes: dut (QV01_09680, A0A1A7NMK6)
  dUTP + H2O = dUMP + diphosphate + H(+) [RHEA:10248]

Pathway: dUMP biosynthesis (pyrimidine metabolism) in Gallibacterium genomosp. 3.
